Glyoxylate cycle in Thioalkalivibrio paradoxus ARh 1

Class: Carbohydrate metabolism. Proteins placed by automatic annotation (unreviewed entries).

Sub-pathway: (S)-malate from isocitrate
Step 2 of 2: malate synthase (EC 2.3.3.9). Genes: glcB (THITH_06140, W0DHK6)
  glyoxylate + acetyl-CoA + H2O = (S)-malate + CoA + H(+) [RHEA:18181]
